Pathway: Terpenoid backbone biosynthesis - Actinomarinicola tropica
KEGG pathway atq00900
Organism: Actinomarinicola tropica (Prokaryotes > Bacteria > Actinomycetota > Actinomarinicola)
Projected from a reference pathway through KEGG orthologs, so not all of it need apply to this organism.
Class: Metabolism > Metabolism of terpenoids and polyketides

Terpenoids, also known as isoprenoids, are a large class of natural products consisting of isoprene (C5) units. There are two biosynthetic pathways, the mevalonate pathway and the non-mevalonate pathway or the MEP/DOXP pathway, for the terpenoid building blocks: isopentenyl diphosphate (IPP) and dimethylallyl diphosphate (DMAPP). The action of prenyltransferases then generates higher-order building blocks: geranyl diphosphate (GPP), farsenyl diphosphate (FPP), and geranylgeranyl diphosphate (GGPP), which are the precursors of monoterpenoids (C10), sesquiterpenoids (C15), and diterpenoids (C20), respectively. Condensation of these building blocks gives rise to the precursors of sterols (C30) and carotenoids (C40). The MEP/DOXP pathway is absent in higher animals and fungi, but in green plants the MEP/DOXP and mevalonate pathways co-exist in separate cellular compartments. The MEP/DOXP pathway, operating in the plastids, is responsible for the formation of essential oil monoterpenes and linalyl acetate, some sesquiterpenes, diterpenes, and carotenoids and phytol. The mevalonate pathway, operating in the cytosol, gives rise to triterpenes, sterols, and most sesquiterpenes.

C5 isoprenoid biosynthesis, non-mevalonate pathway (module M00096, partly present):
Step 1: D-Glyceraldehyde 3-phosphate + Pyruvate <=> 1-Deoxy-D-xylulose 5-phosphate. Pyruvate + D-Glyceraldehyde 3-phosphate <=> 1-Deoxy-D-xylulose 5-phosphate + CO2 (R05636, EC 2.2.1.7). Catalysed by 1-deoxy-D-xylulose-5-phosphate synthase: dxs (GH723_13945).
Step 2: 1-Deoxy-D-xylulose 5-phosphate => 2-C-Methyl-D-erythritol 4-phosphate. 2-C-Methyl-D-erythritol 4-phosphate + NADP+ <=> 1-Deoxy-D-xylulose 5-phosphate + NADPH + H+ (R05688, EC 1.1.1.267). Catalysed by 1-deoxy-D-xylulose-5-phosphate reductoisomerase: GH723_06945.
Step 3: 2-C-Methyl-D-erythritol 4-phosphate => 4-(Cytidine 5'-diphospho)-2-C-methyl-D-erythritol. 2-C-Methyl-D-erythritol 4-phosphate + CTP <=> 4-(Cytidine 5'-diphospho)-2-C-methyl-D-erythritol + Diphosphate (R05633, EC 2.7.7.60). Catalysed by 2-C-methyl-D-erythritol 4-phosphate cytidylyltransferase: GH723_11055.
Step 4: 4-(Cytidine 5'-diphospho)-2-C-methyl-D-erythritol => 2-Phospho-4-(cytidine 5'-diphospho)-2-C-methyl-D-erythritol. 4-(Cytidine 5'-diphospho)-2-C-methyl-D-erythritol + ATP <=> 2-Phospho-4-(cytidine 5'-diphospho)-2-C-methyl-D-erythritol + ADP (R05634, EC 2.7.1.148). Catalysed by 4-diphosphocytidyl-2-C-methyl-D-erythritol kinase: GH723_13400.
Step 5: 2-Phospho-4-(cytidine 5'-diphospho)-2-C-methyl-D-erythritol => 2-C-Methyl-D-erythritol 2,4-cyclodiphosphate. 2-Phospho-4-(cytidine 5'-diphospho)-2-C-methyl-D-erythritol <=> 2-C-Methyl-D-erythritol 2,4-cyclodiphosphate + CMP (R05637, EC 4.6.1.12). Catalysed by 2-C-methyl-D-erythritol 2,4-cyclodiphosphate synthase: GH723_15950.
Step 6: 2-C-Methyl-D-erythritol 2,4-cyclodiphosphate => 1-Hydroxy-2-methyl-2-butenyl 4-diphosphate. 2-C-Methyl-D-erythritol 2,4-cyclodiphosphate + 2 Reduced ferredoxin <=> 1-Hydroxy-2-methyl-2-butenyl 4-diphosphate + H2O + 2 Oxidized ferredoxin (R08689, EC 1.17.7.1). Catalysed by (E)-4-hydroxy-3-methylbut-2-enyl-diphosphate synthase: ispG (GH723_06955). Alternatively: 1-Hydroxy-2-methyl-2-butenyl 4-diphosphate + H2O + Oxidized flavodoxin <=> 2-C-Methyl-D-erythritol 2,4-cyclodiphosphate + Reduced flavodoxin (R10859, EC 1.17.7.3). Catalysed by (E)-4-hydroxy-3-methylbut-2-enyl-diphosphate synthase: ispG.
Step 7: 1-Hydroxy-2-methyl-2-butenyl 4-diphosphate => Isopentenyl diphosphate. 1-Hydroxy-2-methyl-2-butenyl 4-diphosphate + 2 Reduced ferredoxin + 2 H+ <=> Isopentenyl diphosphate + 2 Oxidized ferredoxin + H2O (R05884, EC 1.17.7.4). Catalysed by 4-hydroxy-3-methylbut-2-en-1-yl diphosphate reductase: ispH (GH723_09150).
Step 8: Isopentenyl diphosphate <=> Dimethylallyl diphosphate. Reaction R01123. No gene is listed for this step.

C10-C20 isoprenoid biosynthesis, bacteria (module M00364, partly present):
Step 1: Dimethylallyl diphosphate + Isopentenyl diphosphate => Geranyl diphosphate. Dimethylallyl diphosphate + Isopentenyl diphosphate <=> Diphosphate + Geranyl diphosphate (R01658, EC 2.5.1.1). Catalysed by geranylgeranyl diphosphate synthase, type I: GH723_16705.
Step 2: Geranyl diphosphate + Isopentenyl diphosphate => trans,trans-Farnesyl diphosphate. Geranyl diphosphate + Isopentenyl diphosphate <=> Diphosphate + trans,trans-Farnesyl diphosphate (R02003, EC 2.5.1.10). Catalysed by geranylgeranyl diphosphate synthase, type I: GH723_16705.
Step 3: trans,trans-Farnesyl diphosphate + Isopentenyl diphosphate => Geranylgeranyl diphosphate. trans,trans-Farnesyl diphosphate + Isopentenyl diphosphate <=> Diphosphate + Geranylgeranyl diphosphate (R02061, EC 2.5.1.29). Catalysed by geranylgeranyl diphosphate synthase, type I: GH723_16705.

Further reactions:
- Acetyl-CoA <=> Acetoacetyl-CoA. 2 Acetyl-CoA <=> CoA + Acetoacetyl-CoA (R00238, EC 2.3.1.16, 2.3.1.9). Catalysed by acetyl-CoA C-acetyltransferase: GH723_00420, GH723_02205, GH723_05430, GH723_15700, GH723_16635, GH723_16965.
- 1-Hydroxy-2-methyl-2-butenyl 4-diphosphate => Dimethylallyl diphosphate. Dimethylallyl diphosphate + 2 Oxidized ferredoxin + H2O <=> 1-Hydroxy-2-methyl-2-butenyl 4-diphosphate + 2 Reduced ferredoxin + 2 H+ (R08210, EC 1.17.7.4). Catalysed by 4-hydroxy-3-methylbut-2-en-1-yl diphosphate reductase: ispH.
- trans,trans-Farnesyl diphosphate => di-trans,poly-cis-Undecaprenyl diphosphate. trans,trans-Farnesyl diphosphate + 8 Isopentenyl diphosphate <=> di-trans,poly-cis-Undecaprenyl diphosphate + 8 Diphosphate (R06447, EC 2.5.1.31). Catalysed by undecaprenyl diphosphate synthase: uppS (GH723_11300).
